Organism: Paraplanobispora siamensis. Proteins placed by automatic annotation (unreviewed entries).

Sub-pathway: ppGpp from GTP
Step 1 of 2: GTP diphosphokinase (EC 2.7.6.5). Genes: relA (Psi01_50040, A0A8J3SL62)
  GTP + ATP = guanosine 3'-diphosphate 5'-triphosphate + AMP [RHEA:22088]

Pathway: ppGpp biosynthesis (purine metabolism) in Paraplanobispora siamensis.
